Folate metabolism in Dorea longicatena ERR2230069
Subsystem of AGORA2 Dorea longicatena ERR2230069, a genome-scale metabolic model of Dorea longicatena ERR2230069, version 2.01. It holds 20 reactions and 13 genes.

1. alkaline phosphatase (Dihydroneopterin), EC 3.1.3.1
   7,8-dihydroneopterin 3-triphosphate(4-) + 3 H2O -> Dihydroneopterin + 2 H+ + 3 phosphate  (cytosol)
   Genes: ERR2230069.contigs.RAST.CDS.152

2. Meso-diaminopimelate D-dehydrogenase, EC 1.4.1.16
   meso-2,6-Diaminoheptanedioate + H2O + NADP+ <-> H+ + L-2-Amino-6-oxopimelate + NADPH + Ammonium  (cytosol)
   Genes: ERR2230069.contigs.RAST.CDS.1266

3. dihydropteroate synthase, EC 2.5.1.15
   2-Amino-4-hydroxy-6-hydroxymethyl-7,8-dihydropteridine + 4-Aminobenzoate -> Dihydropteroate + H2O  (cytosol)
   Genes: ERR2230069.contigs.RAST.CDS.151

4. dihydrofolate synthase, EC 6.3.2.12
   ATP + Dihydropteroate + L-glutamate -> ADP + 7,8-Dihydrofolate + H+ + phosphate  (cytosol)
   Genes: (ERR2230069.contigs.RAST.CDS.154 or ERR2230069.contigs.RAST.CDS.2188) and (ERR2230069.contigs.RAST.CDS.2188 or ERR2230069.contigs.RAST.CDS.154)

5. dihydrofolate reductase, EC 1.5.1.3
   7,8-Dihydrofolate + NADP+ <-> Folate + NADPH  (cytosol)
   Genes: ERR2230069.contigs.RAST.CDS.971

6. Dihydrofolate Reductase, EC 1.5.1.3
   7,8-Dihydrofolate + H+ + NADPH <-> NADP+ + 5,6,7,8-Tetrahydrofolate  (cytosol)
   Genes: ERR2230069.contigs.RAST.CDS.971

7. TetrahydrofolateL-glutamate gamma-ligase (ADP-forming), EC 6.3.2.17
   ATP + L-glutamate + 5,6,7,8-Tetrahydrofolate -> ADP + H+ + phosphate + Tetrahydrofolyl-[Glu](2)  (cytosol)
   Genes: (ERR2230069.contigs.RAST.CDS.2188 or ERR2230069.contigs.RAST.CDS.154) and (ERR2230069.contigs.RAST.CDS.2188 or ERR2230069.contigs.RAST.CDS.154)

8. Formate-Tetrahydrofolate Ligase, EC 6.3.2.17
   ATP + Formate + 5,6,7,8-Tetrahydrofolate -> 10-Formyltetrahydrofolate + ADP + phosphate  (cytosol)
   Genes: ERR2230069.contigs.RAST.CDS.2015

9. Folylpolyglutamate Synthetase (10Fthf), EC 6.3.2.17
   10-Formyltetrahydrofolate + ATP + 4 L-glutamate -> 10-formyltetrahydrofolate-[Glu](5) + ADP + 3 H2O + H+ + phosphate  (cytosol)
   Genes: (ERR2230069.contigs.RAST.CDS.154 or ERR2230069.contigs.RAST.CDS.2188) and (ERR2230069.contigs.RAST.CDS.154 or ERR2230069.contigs.RAST.CDS.2188)

10. Methenyltetrahydrofolate Cyclohydrolase, EC 3.5.4.9
   H2O + 5,10-Methenyltetrahydrofolate <-> 10-Formyltetrahydrofolate + H+  (cytosol)
   Genes: ERR2230069.contigs.RAST.CDS.2015 or (ERR2230069.contigs.RAST.CDS.3264 and ERR2230069.contigs.RAST.CDS.3264)

11. Formiminotetrahydrofolate Cyclodeaminase (Ec 4.3.1.4), EC 3.2.1.18
   5-Formiminotetrahydrofolate + 2 H+ <-> 5,10-Methenyltetrahydrofolate + Ammonium  (cytosol)
   Genes: ERR2230069.contigs.RAST.CDS.3263

12. Methylenetetrahydrofolate Dehydrogenase (NADP), EC 1.5.1.5
   5,10-Methylenetetrahydrofolate + NADP+ <-> 5,10-Methenyltetrahydrofolate + NADPH  (cytosol)
   Genes: ERR2230069.contigs.RAST.CDS.3264 and ERR2230069.contigs.RAST.CDS.3264

13. 5-Formethyltetrahydrofolate Cyclo-Ligase, EC 6.3.3.2
   5-formyltetrahydrofolate(2-) + ATP -> ADP + 5,10-Methenyltetrahydrofolate + phosphate  (cytosol)
   Genes: ERR2230069.contigs.RAST.CDS.2561

14. 2-amino-4-hydroxy-6-hydroxymethyldihydropteridine diphosphokinase, EC 2.7.6.3
   2-Amino-4-hydroxy-6-hydroxymethyl-7,8-dihydropteridine + ATP -> 2-Amino-4-hydroxy-6-hydroxymethyl-7,8-dihydropteridine diphosphate + AMP + H+  (cytosol)
   Genes: ERR2230069.contigs.RAST.CDS.150

15. dihydropteroate synthase, EC 2.5.1.15
   2-Amino-4-hydroxy-6-hydroxymethyl-7,8-dihydropteridine diphosphate + 4-Aminobenzoate -> Dihydropteroate + Diphosphate  (cytosol)
   Genes: ERR2230069.contigs.RAST.CDS.151

16. methylenetetrahydrofolate reductase NADPH2, EC 1.5.1.20
   5-Methyltetrahydrofolate + NADP+ <-> 2 H+ + 5,10-Methylenetetrahydrofolate + NADPH  (cytosol)
   Genes: ERR2230069.contigs.RAST.CDS.2659

17. GTP 7, 8-8, 9-Dihydrolase, EC 3.5.4.16
   GTP + H2O -> Formamidopyrimidine nucleoside triphosphate  (cytosol)
   Genes: ERR2230069.contigs.RAST.CDS.153

18. Formamidopyrimidine Nucleoside Triphosphate 7, 8-8, 9-Dihydrolase, EC 3.5.4.16
   Formamidopyrimidine nucleoside triphosphate + H2O -> 2,5-Diaminopyrimidine nucleoside triphosphate + Formate + H+  (cytosol)
   Genes: ERR2230069.contigs.RAST.CDS.153

19. GTP 7, 8-8, 9-Dihydrolase, EC 3.5.4.16
   2,5-Diaminopyrimidine nucleoside triphosphate -> 2,5-Diamino-6-(5-triphosphoryl-3,4-trihydroxy-2-oxopentyl)- amino-4-oxopyrimidine  (cytosol)
   Genes: ERR2230069.contigs.RAST.CDS.153

20. 2-Amino-4-Hydroxy-6- (Erythro-1, 2, 3-Trihydroxypropyl) Dihydropteridine Triphosphate 7, 8-8, 9-Dihydrolase, EC 3.5.4.16
   7,8-dihydroneopterin 3-triphosphate(4-) + H2O -> 2,5-Diamino-6-(5-triphosphoryl-3,4-trihydroxy-2-oxopentyl)- amino-4-oxopyrimidine  (cytosol)
   Genes: ERR2230069.contigs.RAST.CDS.153